Aminosugar metabolism in Klebsiella pneumoniae ERR2221372
Subsystem of AGORA2 Klebsiella pneumoniae ERR2221372, a genome-scale metabolic model of Klebsiella pneumoniae ERR2221372, version 2.01. It holds 12 reactions and 14 genes.
Reactions are grouped by the subsystem they have in other AGORA2 strains.

- N-Acetyl-D-glucosamine 1-phosphate + H+ + UTP → Diphosphate + UDP-N-acetyl-alpha-D-glucosamine(2-) in the cytoplasm. UDP-N-Acetylglucosamine Diphosphorylase (EC 2.7.7.23), encoded by ERR2221372.contigs.RAST.CDS.461 and ERR2221372.contigs.RAST.CDS.461.
- UDP-N-acetyl-alpha-D-glucosamine(2-) ⇌ UDP-N-acetyl-D-mannosamine in the cytoplasm. UDP-N-acetylglucosamine 2-epimerase (EC 5.1.3.14), encoded by ERR2221372.contigs.RAST.CDS.245.
- H2O + 2 NAD+ + UDP-N-acetyl-D-mannosamine → 3 H+ + 2 NADH + UDP-N-acetyl-D-mannosaminouronate in the cytoplasm. UDP-N-acetyl-D-mannosamine oxidoreductase (EC 1.1.1.336), encoded by ERR2221372.contigs.RAST.CDS.246.
- H2O + UDP-N-acetyl-alpha-D-glucosamine(2-) ⇌ N-acetyl-D-mannosamine + H+ + UDP in the cytoplasm. UDP-N-acetyl-D-glucosamine 2-epimerase (Hydrolysis) (EC 3.2.1.183, 5.1.3.14, 5.1.3.7), encoded by ERR2221372.contigs.RAST.CDS.245.
- N-acetyl-D-mannosamine + ATP → N-acetyl-D-mannosamine 6-phosphate(2-) + ADP + H+ in the cytoplasm. N-Acetyl-D-Mannosamine Kinase (EC 2.7.1.60), encoded by ERR2221372.contigs.RAST.CDS.3071.
- N-acetyl-D-mannosamine 6-phosphate(2-) ⇌ N-acetyl-D-glucosamine 6-phosphate(2-) in the cytoplasm. N-acetylmannosamine 6-phosphate epimerase (EC 5.1.3.9), encoded by ERR2221372.contigs.RAST.CDS.1813.
- N-acetyl-D-glucosamine 6-phosphate(2-) + H2O → Acetate + D-Glucosamine 6-phosphate in the cytoplasm. N-Acetylglucosamine-6-Phosphate Deacetylase (EC 3.5.1.25), encoded by ERR2221372.contigs.RAST.CDS.912.
- D-Glucosamine 6-phosphate + H2O → D-Fructose 6-phosphate + Ammonium in the cytoplasm. Glucosamine-6-Phosphate Deaminase (EC 3.5.99.6), encoded by ERR2221372.contigs.RAST.CDS.911.
- D-Fructose 6-phosphate + L-glutamine → D-Glucosamine 6-phosphate + L-glutamate in the cytoplasm. Glutamine-Fructose-6-Phosphate Transaminase (EC 2.6.1.16), encoded by ERR2221372.contigs.RAST.CDS.2898 or ERR2221372.contigs.RAST.CDS.677 or ERR2221372.contigs.RAST.CDS.460 or ERR2221372.contigs.RAST.CDS.2899.
- UDP-N-acetyl-alpha-D-glucosamine(2-) ⇌ UDP-N-acetyl-D-galactosamine(2-) in the cytoplasm. UDP-N-Acetylglucosamine 4-Epimerase (EC 5.1.3.7), encoded by ERR2221372.contigs.RAST.CDS.848 or ERR2221372.contigs.RAST.CDS.848.
- (R)-3-Hydroxytetradecanoyl-[acyl-carrier protein] + UDP-N-acetyl-alpha-D-glucosamine(2-) ⇌ acyl carrier protein + UDP-3-O-(3-hydroxytetradecanoyl)-N-acetylglucosamine in the cytoplasm. UDP-N-acetylglucosamine acyltransferase (EC 2.3.1.129), encoded by ERR2221372.contigs.RAST.CDS.2645.
- Phosphoenolpyruvate + UDP-N-acetyl-alpha-D-glucosamine(2-) ⇌ phosphate + UDP-N-acetyl-3-O-(1-carboxyvinyl)-D-glucosamine in the cytoplasm. UDP-N-acetylglucosamine 1-carboxyvinyltransferase (EC 2.5.1.7), encoded by ERR2221372.contigs.RAST.CDS.1786.